# Caprolactam degradation - Actinoalloteichus fjordicus
KEGG pathway acad00930
Organism: Actinoalloteichus fjordicus (Prokaryotes > Bacteria > Actinomycetota > Actinoalloteichus)
Projected from a reference pathway through KEGG orthologs, so not all of it need apply to this organism.
Class: Metabolism > Xenobiotics biodegradation and metabolism

[Reactions]
- Adipate semialdehyde => Adipate. Adipate semialdehyde + NADP+ + H2O <=> Adipate + NADPH + H+ (R05099, EC 1.2.1.4). Catalysed by NADP-dependent aldehyde dehydrogenase: UA74_13450.
- 5-Carboxy-2-pentenoyl-CoA => (3S)-3-Hydroxyadipyl-CoA. 5-Carboxy-2-pentenoyl-CoA + H2O <=> (3S)-3-Hydroxyadipyl-CoA (R06942, EC 4.2.1.17). Catalysed by enoyl-CoA hydratase: UA74_06365.
- Cyclohexyl isocyanide => N-Cyclohexylformamide. N-Cyclohexylformamide <=> Cyclohexyl isocyanide + H2O (R05771, EC 4.2.1.103). Catalysed by cyclohexyl-isocyanide hydratase: UA74_06630.
